Lipoprotein biosynthesis (signal peptide cleavage) in Streptomyces turgidiscabies Car8

Class: Protein modification. Proteins placed by automatic annotation (unreviewed entries).

Other members. Genes: lspA (STRTUCAR8_02956, L7FED4)
